EMBL GEMs Actinomyces suimastitidis DSM 15538: Galactose metabolism
Organism: Actinomyces suimastitidis DSM 15538
4 reactions and 2 genes.
The model file names no subsystems; reactions are grouped by the subsystem or pathway that their identifiers have in BiGG, VMH, KEGG or MetaCyc, so a group may be only a fragment of its pathway.

reaction | equation | compartment | EC | gene rule | PMID
Galactose 1 phosphate uridylyltransferase | Alpha-D-Galactose 1-phosphate + H+ + UTP <=> Diphosphate + UDPgalactose | cytosol | 2.7.7.64 | WP_026459646.1 | -
Raffinose galactohydrolase | H2O + Raffinose => D-Galactose + Sucrose | cytosol | 3.2.1.22 | WP_026459839.1 | -
Beta-glucuronidase (tryptophanyl) | H2O + Tryptophanyl-beta-D-glucuronide => D-Glucuronate + H+ + L-Tryptophan | cytosol | - | - | -
Glucuronosyltransferase (tryptophanyl) | L-Tryptophan + UDP-D-glucuronate <=> UDP + Tryptophanyl-beta-D-glucuronide | cytosol | - | - | -